Protein modification > phosphorylation > TKL protein kinase superfamily > LRR-VI protein kinase families
Marchantia polymorpha, MapMan bin assignment (MapMan store resource 538)

Identifier: 18.4.1.6
Parent bin: Protein modification > phosphorylation > TKL protein kinase superfamily
Child terms with annotated genes: Protein modification > phosphorylation > TKL protein kinase superfamily > LRR-VI protein kinase families > protein kinase (LRR-VI-1) (1); Protein modification > phosphorylation > TKL protein kinase superfamily > LRR-VI protein kinase families > protein kinase (LRR-VI-2) (3)

Protein modification > phosphorylation > TKL protein kinase superfamily > LRR-VI protein kinase families > protein kinase (LRR-VI-1) (1):
- mapoly0146s0009

Protein modification > phosphorylation > TKL protein kinase superfamily > LRR-VI protein kinase families > protein kinase (LRR-VI-2) (3):
mapoly0099s0061, mapoly0093s0066, mapoly0062s0114
